Folate transport and metabolism - Leptospirillum ferrooxidans
KEGG pathway lfc04981
Organism: Leptospirillum ferrooxidans (Prokaryotes > Bacteria > Nitrospirota > Leptospirillum)
The steps and any description are KEGG's general ones. This genome's genes are matched to them by orthology.
Class: Organismal Systems > Digestive system

[Genes]
- LFE_1020: putative 5-formyltetrahydrofolate cycloligase [K01934; EC 6.3.3.2]
- LFE_2135: glycine hydroxymethyltransferase [K00600; EC 2.1.2.1]
- LFE_1639: 5-methyltetrahydrofolatehomocysteine methyltransferase [K00548; EC 2.1.1.13]
